KBase model GCF_000219585.1: Valine, leucine and isoleucine biosynthesis
Organism: Nitrosomonas sp. Is79A3
8 reactions and 6 genes.
The model file names no subsystems; reactions are grouped by the subsystem or pathway that their identifiers have in BiGG, VMH, KEGG or MetaCyc, so a group may be only a fragment of its pathway.

1. acetyl-CoA:3-methyl-2-oxobutanoate C-acetyltransferase (thioester-hydrolysing, carboxymethyl-forming) (rxn00902_c0), EC 2.3.3.13, 4.1.3.12
   H2O + Acetyl-CoA + 3-Methyl-2-oxobutanoate → CoA + H+ + 2-Isopropylmalate  (cytosol)
   Genes: NIT79A3_RS03895

2. 2-Isopropylmalate hydro-lyase (rxn02789_c0), EC 4.2.1.33
   2-Isopropylmalate ⇌ H2O + 2-Isopropylmaleate  (cytosol)
   Genes: NIT79A3_RS12225 or NIT79A3_RS12230 or (NIT79A3_RS12230 and NIT79A3_RS12225)

3. 3-Isopropylmalate hydro-lyase (rxn02811_c0), EC 4.2.1.33
   3-Isopropylmalate ⇌ H2O + 2-Isopropylmaleate  (cytosol)
   Genes: NIT79A3_RS12225 or NIT79A3_RS12230 or (NIT79A3_RS12230 and NIT79A3_RS12225)

4. (S)-2-Aceto-2-hydroxybutanoate:NADP+ oxidoreductase (isomerizing) (rxn03436_c0), EC 1.1.1.86, 5.4.99.3
   2-Aceto-2-hydroxybutanoate ⇌ (R)-3-Hydroxy-3-methyl-2-oxopentanoate  (cytosol)
   Genes: NIT79A3_RS03880

5. (R)-2,3-Dihydroxy-3-methylpentanoate:NADP+ oxidoreductase (isomerizing) (rxn03435_c0), EC 1.1.1.86
   NADP + 2,3-Dihydroxy-3-methylvalerate ⇌ NADPH + H+ + (R)-3-Hydroxy-3-methyl-2-oxopentanoate  (cytosol)
   Genes: NIT79A3_RS03880

6. 3-Isopropylmalate:NAD+ oxidoreductase (rxn03062_c0), EC 1.1.1.85
   NAD + 3-Isopropylmalate ⇌ NADH + H+ + 2-isopropyl-3-oxosuccinate  (cytosol)
   Genes: NIT79A3_RS12220

7. (R)-2,3-Dihydroxy-3-methylpentanoate hydro-lyase (rxn03437_c0), EC 4.2.1.9
   2,3-Dihydroxy-3-methylvalerate → H2O + 3MOP  (cytosol)
   Genes: NIT79A3_RS11085

8. (R)-2,3-Dihydroxy-3-methylbutanoate:NADP+ oxidoreductase (isomerizing) (rxn03068_c0), EC 1.1.1.86
   NADP + 2,3-Dihydroxy-isovalerate ⇌ NADPH + H+ + 2-Oxo-3-hydroxyisovalerate  (cytosol)
   Genes: NIT79A3_RS03880